One subsystem of 16bestgem Heterosigma akashiwo, a genome-scale metabolic model of Heterosigma akashiwo: 12 reactions and 17 genes.

reaction | equation | compartment | EC | gene rule | PMID
3-oxo-arachidoyl-CoA synthase | malonyl-CoA + stearoyl-CoA + H+ -> 3-oxoicosanoyl-CoA + CO2 + CoA | cytosol | - | (H_akashiwo_Contig3667_1_1 and H_akashiwo_Contig568_4_1 and H_akashiwo_Contig568_5_1 and H_akashiwo_Contig65_35_1) or (H_akashiwo_Contig312_18_1) or (H_akashiwo_Contig70_32_1) or (H_akashiwo_Contig742_2_1) or (H_akashiwo_Contig31_30_1) or (H_akashiwo_Contig568_4_1) or (H_akashiwo_Contig3667_1_1 and H_akashiwo_Contig568_5_1) or (H_akashiwo_Contig3667_1_1 and H_akashiwo_Contig568_4_1 and H_akashiwo_Contig568_5_1) or (H_akashiwo_Contig248_15_1) or (H_akashiwo_Contig2468_1_1) or (H_akashiwo_Contig393_10_1) | -
3-oxo-arachidoyl-CoA reductase | 3-oxoicosanoyl-CoA + NADPH + H+ -> (3R)-3-hydroxy-arachidoyl-CoA + NADP+ | cytosol | - | (H_akashiwo_Contig135_9_1 and H_akashiwo_Contig220_6_1) or (H_akashiwo_Contig109_4_1) | -
trans-arachidon-2-enoyl-CoA reductase | trans-arachido-2-enoyl-CoA + NADPH + H+ -> arachidoyl-CoA + NADP+ | cytosol | - | (H_akashiwo_Contig1084_3_1) or (H_akashiwo_Contig3_209_1) or (H_akashiwo_Contig447_3_1) | -
3-oxo-behenoyl-CoA synthase | malonyl-CoA + arachidoyl-CoA + H+ -> 3-oxobehenoyl-CoA + CO2 + CoA | cytosol | - | (H_akashiwo_Contig3667_1_1 and H_akashiwo_Contig568_4_1 and H_akashiwo_Contig568_5_1 and H_akashiwo_Contig65_35_1) or (H_akashiwo_Contig312_18_1) or (H_akashiwo_Contig70_32_1) or (H_akashiwo_Contig742_2_1) or (H_akashiwo_Contig31_30_1) or (H_akashiwo_Contig568_4_1) or (H_akashiwo_Contig3667_1_1 and H_akashiwo_Contig568_5_1) or (H_akashiwo_Contig3667_1_1 and H_akashiwo_Contig568_4_1 and H_akashiwo_Contig568_5_1) or (H_akashiwo_Contig248_15_1) or (H_akashiwo_Contig2468_1_1) or (H_akashiwo_Contig393_10_1) | -
3-oxo-behenoyl-CoA reductase | 3-oxobehenoyl-CoA + NADPH + H+ -> (3R)-3-hydroxybehenoyl-CoA + NADP+ | cytosol | - | (H_akashiwo_Contig135_9_1 and H_akashiwo_Contig220_6_1) or (H_akashiwo_Contig109_4_1) | -
trans-docosan-2-enoyl-CoA reductase | trans-docos-2-enoyl-CoA + NADPH + H+ -> docosanoyl-CoA + NADP+ | cytosol | - | (H_akashiwo_Contig1084_3_1) or (H_akashiwo_Contig3_209_1) or (H_akashiwo_Contig447_3_1) | -
3-oxo-lignoceronyl-CoA synthase | malonyl-CoA + docosanoyl-CoA + H+ -> 3-oxolignoceroyl-CoA + CO2 + CoA | cytosol | - | (H_akashiwo_Contig248_15_1) or (H_akashiwo_Contig3667_1_1 and H_akashiwo_Contig568_4_1 and H_akashiwo_Contig568_5_1 and H_akashiwo_Contig65_35_1) or (H_akashiwo_Contig70_32_1) or (H_akashiwo_Contig742_2_1) or (H_akashiwo_Contig31_30_1) or (H_akashiwo_Contig312_18_1) or (H_akashiwo_Contig3667_1_1 and H_akashiwo_Contig568_4_1 and H_akashiwo_Contig568_5_1) or (H_akashiwo_Contig568_4_1) or (H_akashiwo_Contig3667_1_1 and H_akashiwo_Contig568_5_1) or (H_akashiwo_Contig2468_1_1) or (H_akashiwo_Contig393_10_1) | -
3-oxo-lignoceroyl-CoA reductase | 3-oxolignoceroyl-CoA + NADPH + H+ -> (3R)-3-hydroxylignoceroyl-CoA + NADP+ | cytosol | - | (H_akashiwo_Contig135_9_1 and H_akashiwo_Contig220_6_1) or (H_akashiwo_Contig109_4_1) | -
trans-lignocero-2-enoyl-CoA reductase | trans-lignocer-2-enoyl-CoA + NADPH + H+ -> lignoceroyl-CoA + NADP+ | cytosol | - | (H_akashiwo_Contig1084_3_1) or (H_akashiwo_Contig3_209_1) or (H_akashiwo_Contig447_3_1) | -
3-oxo-cerotoyl-CoA synthase | malonyl-CoA + lignoceroyl-CoA + H+ -> 3-oxocerotoyl-CoA + CO2 + CoA | cytosol | - | (H_akashiwo_Contig248_15_1) or (H_akashiwo_Contig3667_1_1 and H_akashiwo_Contig568_4_1 and H_akashiwo_Contig568_5_1 and H_akashiwo_Contig65_35_1) or (H_akashiwo_Contig70_32_1) or (H_akashiwo_Contig742_2_1) or (H_akashiwo_Contig31_30_1) or (H_akashiwo_Contig312_18_1) or (H_akashiwo_Contig568_4_1) or (H_akashiwo_Contig3667_1_1 and H_akashiwo_Contig568_5_1) or (H_akashiwo_Contig3667_1_1 and H_akashiwo_Contig568_4_1 and H_akashiwo_Contig568_5_1) or (H_akashiwo_Contig2468_1_1) or (H_akashiwo_Contig393_10_1) | -
3-oxo-cerotoyl-CoA reductase | 3-oxocerotoyl-CoA + NADPH + H+ -> (3R)-3-hydroxycerotoyl-CoA + NADP+ | cytosol | - | (H_akashiwo_Contig135_9_1 and H_akashiwo_Contig220_6_1) or (H_akashiwo_Contig109_4_1) | -
trans-cerot-2-enoyl-CoA reductase | trans-cerot-2-enoyl-CoA + NADPH + H+ -> cerotoyl-CoA + NADP+ | cytosol | - | (H_akashiwo_Contig1084_3_1) or (H_akashiwo_Contig3_209_1) or (H_akashiwo_Contig447_3_1) | -

Subsystem: very long chain fatty acid biosynthesis II